Organism: Pseudochelatococcus contaminans. Proteins placed by automatic annotation (unreviewed entries).

Sub-pathway: S-adenosyl-L-methionine from L-methionine
Step 1 of 1: methionine adenosyltransferase (EC 2.5.1.6). Genes: metK (FHS81_003118, A0A7W5Z7A9)
  L-methionine + ATP + H2O = S-adenosyl-L-methionine + phosphate + diphosphate [RHEA:21080]

Pathway: S-adenosyl-L-methionine biosynthesis (amino-acid biosynthesis) in Pseudochelatococcus contaminans.
